Organism: Lactuca sativa

Inferred computationally, by protein orthology, from the curated rice pathway; names of forms and residue numbers follow that pathway's proteins.

Steps (the source gives no order; links and order are inferred where one step's product is used by another):

Reaction 1: Sedoheptulose-bisphosphatase
H2O + D-sedoheptulose-1,7-bisphosphate -> Pi + D-sedoheptulose-7-phosphate
Compartment: plastid stroma
Catalyst: gene-LSAT_2X122641, sedoheptulose-bisphosphatase activity (EC 3.1.3.37)
Where:
  D-sedoheptulose-1,7-bisphosphate = sedoheptulose 1,7-bisphosphate(4-)
  D-sedoheptulose-7-phosphate = sedoheptulose 7-phosphate(2-)
Followed by: step 2

Reaction 2: Transketolase
D-glyceraldehyde-3-phosphate + D-sedoheptulose-7-phosphate -> D-ribose-5-phosphate + D-xylulose-5-phosphate
Compartment: plastid stroma
Catalyst: Homologues of transketolase (LOC_OS06G04270.1), transketolase activity (EC 2.2.1.1)
Where:
  D-glyceraldehyde-3-phosphate = glyceraldehyde 3-phosphate
  D-ribose-5-phosphate = aldehydo-D-ribose 5-phosphate
  Homologues of transketolase (LOC_OS06G04270.1) = any of gene-LSAT_7X9600, gene-LSAT_3X132321
Followed by: step 12, step 3

Reaction 3: Ribose 5-phosphate epimerase
D-ribose-5-phosphate -> D-ribulose-5-phosphate
Compartment: plastid stroma
Catalyst: Ribose-5-phosphate isomerase, ribose-5-phosphate isomerase activity (EC 5.3.1.6)
Where:
  Ribose-5-phosphate isomerase = any of gene-LSAT_1X130040, gene-LSAT_8X34821, Homologues of ribose-5-phosphate isomerase A (LOC_OS04G24140.1)
  Homologues of ribose-5-phosphate isomerase A (LOC_OS04G24140.1) = any of gene-LSAT_8X43001, gene-LSAT_3X54301
Followed by: step 4

Reaction 4: Phosphoribulokinase
D-ribulose-5-phosphate + ATP -> D-ribulose-1,5-bisphosphate + ADP
Compartment: plastid stroma
Catalyst: Homologues of phosphoribulokinase/Uridine kinase family protein (LOC_OS02G47020.1), phosphoribulokinase activity (EC 2.7.1.19)
Where:
  D-ribulose-1,5-bisphosphate = D-ribose 1,5-bisphosphate
  Homologues of phosphoribulokinase/Uridine kinase family protein (LOC_OS02G47020.1) = any of gene-LSAT_6X73360, gene-LSAT_6X17740
Followed by: step 5

Reaction 5: Ribulose-bisphosphate carboxylase
D-ribulose-1,5-bisphosphate + CO2 + H2O -> 3PG + H+
Compartment: plastid stroma
Catalyst: Homologues of ribulose bisphosphate carboxylase small chain (LOC_OS12G17600.1), ribulose-bisphosphate carboxylase activity (EC 4.1.1.39)
Where:
  3PG = 3-phosphonato-D-glycerate(3-)
  Homologues of ribulose bisphosphate carboxylase small chain (LOC_OS12G17600.1) = any of gene-LSAT_2X79501, gene-LSAT_2X79600, gene-LSAT_2X79581, gene-LSAT_2X79541, gene-LSAT_4X153980, gene-LSAT_4X31161, RBCS
Followed by: step 6

Reaction 6: 1,3-bisphospho-D-glycerate + ADP <=> 3-phosphoglycerate + ATP
3PG + ATP -> ADP + 1,3-Bisphospho-D-glycerate
Compartment: plastid stroma
Catalyst: phosphoglycerate kinase, phosphoglycerate kinase activity (EC 2.7.2.3)
Where:
  1,3-Bisphospho-D-glycerate = 3-phosphonato-D-glyceroyl phosphate(4-)
  phosphoglycerate kinase = any of gene-LSAT_7X69401, gene-LSAT_7X110701
Follows, from another pathway: D-glyceraldehyde 3-phosphate + NAD+ + orthophosphate <=> 1,3-bisphospho-D-glycerate + NADH + H+ [cytosol]
Followed by: step 7

Reaction 7: Glyceraldehyde-3-phosphate dehydrogenase (NAD(P)) (phosphorylating)
1,3-Bisphospho-D-glycerate + NAD(P)H -> D-glyceraldehyde-3-phosphate + NAD(P)+ + Pi
Compartment: plastid stroma
Catalyst: gene-LSAT_4X64540, glyceraldehyde-3-phosphate dehydrogenase (phosphorylating, [NAD(P)+] ) activity (EC 1.2.1.59)
Where:
  NAD(P)H = any of NADH, NADPH
  NAD(P)+ = any of NAD+, NADP+
Follows, from another pathway: 1,3-bisphospho-D-glycerate + ADP <=> 3-phosphoglycerate + ATP [cytosol]
Followed by: step 2, step 8, step 9, step 11

Reaction 8: D-glyceraldehyde 3-phosphate <=> dihydroxyacetone phosphate
D-glyceraldehyde-3-phosphate -> DHAP
Compartment: plastid stroma
Catalyst: Triosephosphate isomerase, triose-phosphate isomerase activity (EC 5.3.1.1)
Where:
  DHAP = glycerone phosphate(2-)
  Triosephosphate isomerase = any of gene-LSAT_8X125881, Homologues of Triosephosphate isomerase (LOC_Os01g62420)
  Homologues of Triosephosphate isomerase (LOC_Os01g62420) = any of gene-LSAT_8X156881, gene-LSAT_2X5900, gene-LSAT_7X39120, gene-LSAT_5X106881, gene-LSAT_3X68441, gene-LSAT_4X36980
Follows, from another pathway: Fructose 1,6-bisphosphate <=> dihydroxyacetone phosphate + glyceraldehyde 3-phosphate [cytosol]
Followed by: step 9

Reaction 9: Fructose 1,6-bisphosphate <=> dihydroxyacetone phosphate + glyceraldehyde 3-phosphate
DHAP + D-glyceraldehyde-3-phosphate -> D-Fructose 1,6-bisphosphate
Compartment: plastid stroma
Catalyst: fructose-bisphospate aldolase, fructose-bisphosphate aldolase activity (EC 4.1.2.13)
Where:
  D-Fructose 1,6-bisphosphate = beta-D-fructofuranose 1,6-bisphosphate(4-)
  fructose-bisphospate aldolase = any of gene-LSAT_8X141761, Homologues of Fructose-bisphosphate aldolase (LOC_Os01g02880 ), gene-LSAT_7X116520, Homologues of fructose-bisphospate aldolase (LOC_OS01G67860.1)
  Homologues of Fructose-bisphosphate aldolase (LOC_Os01g02880 ) = any of gene-LSAT_8X41941, gene-LSAT_4X15680
  Homologues of fructose-bisphospate aldolase (LOC_OS01G67860.1) = any of gene-LSAT_1X50200, gene-LSAT_6X70881, gene-LSAT_2X21280
Follows, from another pathway: D-glyceraldehyde 3-phosphate + NAD+ + orthophosphate <=> 1,3-bisphospho-D-glycerate + NADH + H+ [cytosol]
Followed by: step 10

Reaction 10: Fructose-bisphosphatase
D-Fructose 1,6-bisphosphate + H2O -> Fru(6)P + Pi
Compartment: plastid stroma
Catalyst: fructose-1,6-bisphosphatase, fructose 1,6-bisphosphate 1-phosphatase activity (EC 3.1.3.11)
Where:
  Fru(6)P = D-fructofuranose 6-phosphate(2-)
  fructose-1,6-bisphosphatase = any of gene-LSAT_8X80661, gene-LSAT_9X115760
Follows, from another pathway: Fructose 1,6-bisphosphate <=> dihydroxyacetone phosphate + glyceraldehyde 3-phosphate [cytosol]
Followed by: step 11

Reaction 11: Transketolase
Fru(6)P + D-glyceraldehyde-3-phosphate -> D-xylulose-5-phosphate + D-erythrose-4-phosphate
Compartment: plastid stroma
Catalyst: Homologues of transketolase (LOC_OS06G04270.1), transketolase activity (EC 2.2.1.1)
Followed by: step 12

Reaction 12: ribulose phosphate 3-epimerase
D-xylulose-5-phosphate -> D-ribulose-5-phosphate
Compartment: plastid stroma
Catalyst: ribulose-phosphate 3-epimerase, D-ribulose-phosphate 3-epimerase activity (EC 5.1.3.1)
Where:
  ribulose-phosphate 3-epimerase = any of gene-LSAT_7X5841, Homologues of ribulose-phosphate 3-epimerase (LOC_OS03G07300.1)
  Homologues of ribulose-phosphate 3-epimerase (LOC_OS03G07300.1) = any of gene-LSAT_5X21561, gene-LSAT_1X14260
Followed by: step 4

Members (38): RBCS, gene-LSAT_1X130040, gene-LSAT_1X14260, gene-LSAT_1X50200, gene-LSAT_2X122641, gene-LSAT_2X21280, gene-LSAT_2X5900, gene-LSAT_2X79501, gene-LSAT_2X79541, gene-LSAT_2X79581, gene-LSAT_2X79600, gene-LSAT_3X132321, gene-LSAT_3X54301, gene-LSAT_3X68441, gene-LSAT_4X153980, gene-LSAT_4X15680, gene-LSAT_4X31161, gene-LSAT_4X36980, gene-LSAT_4X64540, gene-LSAT_5X106881, gene-LSAT_5X21561, gene-LSAT_6X17740, gene-LSAT_6X70881, gene-LSAT_6X73360, gene-LSAT_7X110701, gene-LSAT_7X116520, gene-LSAT_7X39120, gene-LSAT_7X5841, gene-LSAT_7X69401, gene-LSAT_7X9600, gene-LSAT_8X125881, gene-LSAT_8X141761, gene-LSAT_8X156881, gene-LSAT_8X34821, gene-LSAT_8X41941, gene-LSAT_8X43001, gene-LSAT_8X80661, gene-LSAT_9X115760

These steps make up the pathway: Calvin cycle
Plant Reactome R-LSA-1119519; GO: reductive pentose-phosphate cycle (GO:0019253)

Parent pathway: Carbohydrate metabolism